A KEGG organism pathway
Organism: Lactococcus cremoris subsp. cremoris KW2 (Prokaryotes > Bacteria > Bacilli > Lactococcus)
The steps and any description are KEGG's general ones. This genome's genes are matched to them by orthology.

Genes
* kw2_0368: peptidyl-prolyl cis-trans isomerase [K03767; EC 5.2.1.8]

Name of this pathway: Viral life cycle - HIV-1 - Lactococcus cremoris subsp. cremoris KW2
KEGG pathway llw03250
Class: Genetic Information Processing > Information processing in viruses
